TCA cycle in Luteimonas chenhongjianii 100111

Genome GCF_002327105.1 (Gammaproteobacteria); 14 of 16 orthologous groups present.

- GltA, Citrate synthase (COG0372; EC 2.3.3.16): CNR27_RS05500 (WP_096297290.1, 433 aa), CNR27_RS06370 (WP_245815767.1, 405 aa), CNR27_RS06385 (WP_096297443.1, 385 aa)
- AcnA, Aconitase A (COG1048; EC 4.2.1.3): CNR27_RS06390 (WP_096297444.1, 865 aa), CNR27_RS09500 (WP_096298253.1, 918 aa)
- AcnB, Aconitase B (COG1049; EC 4.2.1.3): CNR27_RS09515 (WP_096298258.1, 864 aa)
- IcdM, Isocitrate dehydrogenase (COG2838; EC 1.1.1.42): CNR27_RS02360 (WP_096296765.1, 743 aa)
- LeuB, Isocitrate dehydrogenase (COG0473; EC 1.1.1.42): CNR27_RS01095 (WP_096296546.1, 374 aa), CNR27_RS11400 (WP_096298872.1, 335 aa)
- SucA, 2-oxoglutarate dehydrogenase complex, dehydrogenase (E1) component (COG0567; EC 1.2.4.2): CNR27_RS10155 (WP_096300539.1, 948 aa)
- SucD, Succinyl-CoA synthetase, alpha subunit (COG0074; EC 6.2.1.5): CNR27_RS05365 (WP_096297267.1, 290 aa)
- SucC, Succinyl-CoA synthetase, beta subunit (COG0045; EC 6.2.1.5): CNR27_RS05360 (WP_096297266.1, 386 aa)
- SdhA, Succinate dehydrogenase, flavoprotein subunit (COG1053; EC 1.3.5.1): CNR27_RS08510 (WP_096297937.1, 596 aa)
- SdhB/FrdB, Succinate dehydrogenase, Fe-S protein subunit (COG0479; EC 1.3.5.1): CNR27_RS08515 (WP_096297939.1, 260 aa)
- TtdA, Fumarate hydratase class I, N-terminal domain (COG1951; EC 4.2.1.2): CNR27_RS08420 (WP_245815804.1, 505 aa)
- FumA, Fumarate hydratase class I, C-terminal domain (COG1838; EC 4.2.1.2): CNR27_RS08420 (WP_245815804.1, 505 aa)
- FumC, Fumarase hydratase, class II (COG0114; EC 4.2.1.2): CNR27_RS10180 (WP_096298477.1, 471 aa)
- Mdh, Malate dehydrogenase (COG0039; EC 1.1.1.37): CNR27_RS06360 (WP_096297438.1, 328 aa)
Not found in this genome: Icd (COG0538), AllD (COG2055)
